L-lysine biosynthesis via AAA pathway in Testicularia cyperi

Class: Amino-acid biosynthesis. Proteins placed by automatic annotation (unreviewed entries).

Sub-pathway: L-alpha-aminoadipate from 2-oxoglutarate
Step 1 of 5: homocitrate synthase (EC 2.3.3.14). Genes: BCV70DRAFT_199496 (A0A317XS96)
  acetyl-CoA + 2-oxoglutarate + H2O = (2R)-homocitrate + CoA + H(+) [RHEA:12929]
Step 3 of 5: homoaconitate hydratase (EC 4.2.1.36). Genes: BCV70DRAFT_67135 (A0A317XG57)
  (2R,3S)-homoisocitrate = cis-homoaconitate + H2O [RHEA:15485]

Sub-pathway: L-lysine from L-alpha-aminoadipate (fungal route)
Step 1 of 3: L-aminoadipate-semialdehyde dehydrogenase (EC 1.2.1.31); L-2-aminoadipate reductase (EC 1.2.1.95). Genes: BCV70DRAFT_160092 (A0A317XRQ2)
  (S)-2-amino-6-oxohexanoate + NAD(+) + H2O = L-2-aminoadipate + NADH + 2 H(+) [RHEA:12308]
  (S)-2-amino-6-oxohexanoate + NADP(+) + H2O = L-2-aminoadipate + NADPH + 2 H(+) [RHEA:12304]
  (S)-2-amino-6-oxohexanoate + AMP + diphosphate + NADP(+) = L-2-aminoadipate + NADPH + ATP + H(+) [RHEA:46936]
Step 3 of 3: saccharopine dehydrogenase (NAD(+), L-lysine-forming) (EC 1.5.1.7). Genes: BCV70DRAFT_196721 (A0A317XVZ1)
  L-saccharopine + NAD(+) + H2O = L-lysine + 2-oxoglutarate + NADH + H(+) [RHEA:12440]
